Propanoate metabolism - Mycobacterium novum
KEGG pathway mnm00640
Organism: Mycobacterium novum (Prokaryotes > Bacteria > Actinomycetota > Mycobacterium)
Derived from the reference map by orthology, which does not show that the pathway is active here.
Only part of this genome's gene assignments is listed here.
Class: Metabolism > Carbohydrate metabolism

## Propanoyl-CoA metabolism, propanoyl-CoA => succinyl-CoA (module M00741, complete in this genome)
1. Propanoyl-CoA => (S)-Methylmalonyl-CoA. ATP + Propanoyl-CoA + HCO3- <=> ADP + Orthophosphate + (S)-Methylmalonyl-CoA (R01859, EC 6.4.1.3). Catalysed by acetyl-CoA/propionyl-CoA/long-chain acyl-CoA carboxylase, biotin carboxylase, biotin carboxyl carrier protein: MNVM_30250; acetyl-CoA/propionyl-CoA carboxylase carboxyl transferase subunit: accD6 (MNVM_02390); propionyl-CoA/long-chain acyl-CoA carboxylase carboxyl transferase subunit: MNVM_30310.
2. (S)-Methylmalonyl-CoA <=> (R)-Methylmalonyl-CoA. (R)-Methylmalonyl-CoA <=> (S)-Methylmalonyl-CoA (R02765, EC 5.1.99.1). Catalysed by methylmalonyl-CoA/ethylmalonyl-CoA epimerase: mce (MNVM_05320).
3. (R)-Methylmalonyl-CoA <=> Succinyl-CoA (R00833, EC 5.4.99.2). Catalysed by methylmalonyl-CoA mutase: mutA (MNVM_38300), MNVM_38310; methylmalonyl-CoA mutase, N-terminal domain: MNVM_11030; methylmalonyl-CoA mutase, C-terminal domain: MNVM_11020.

## Further reactions
* Propanoyl-CoA <=> Propenoyl-CoA. Propanoyl-CoA + Oxygen <=> Propenoyl-CoA + Hydrogen peroxide (R12356, EC 1.3.3.6). Catalysed by acyl-CoA oxidase: MNVM_03110.
* Propenoyl-CoA <=> 3-Hydroxypropionyl-CoA. 3-Hydroxypropionyl-CoA <=> Propenoyl-CoA + H2O (R03045, EC 4.2.1.17). Catalysed by enoyl-CoA hydratase: echA14 (MNVM_04670), echA8 (MNVM_08210), echA17 (MNVM_32810), MNVM_38080; 3-hydroxyacyl-CoA dehydrogenase / enoyl-CoA hydratase / 3-hydroxybutyryl-CoA epimerase: fadB_1 (MNVM_10580).
* 3-Oxopropanoate => Acetyl-CoA. 3-Oxopropanoate + CoA + NAD+ <=> Acetyl-CoA + CO2 + NADH + H+ (R00705, EC 1.2.1.18, 1.2.1.27). Catalysed by malonate-semialdehyde dehydrogenase (acetylating) / methylmalonate-semialdehyde dehydrogenase: mmsA (MNVM_27840).
* 3-Oxopropanoate => Acetyl-CoA. 3-Oxopropanoate + CoA + NADP+ <=> Acetyl-CoA + CO2 + NADPH + H+ (R00706, EC 1.2.1.18). Catalysed by malonate-semialdehyde dehydrogenase (acetylating) / methylmalonate-semialdehyde dehydrogenase: mmsA.
* 2-Methylcitrate => (Z)-But-2-ene-1,2,3-tricarboxylate. 2-Methylcitrate <=> (Z)-But-2-ene-1,2,3-tricarboxylate + H2O (R04424, EC 4.2.1.79). Catalysed by 2-methylcitrate dehydratase: MNVM_07550.
* (2S,3R)-3-Hydroxybutane-1,2,3-tricarboxylate <=> Succinate. (2S,3R)-3-Hydroxybutane-1,2,3-tricarboxylate <=> Pyruvate + Succinate (R00409, EC 4.1.3.30). Catalysed by isocitrate/methylisocitrate lyase: aceA_1 (MNVM_13630), aceA_2 (MNVM_40500); methylisocitrate lyase: prpB (MNVM_07540).
* Propanoyl-CoA <=> Propionyladenylate. Propionyladenylate + CoA <=> AMP + Propanoyl-CoA (R00926, EC 6.2.1.1). Catalysed by acetyl-CoA synthetase: acsA (MNVM_22530).
* Propionyladenylate <=> Propanoate. ATP + Propanoate <=> Diphosphate + Propionyladenylate (R01354, EC 6.2.1.1). Catalysed by acetyl-CoA synthetase: acsA.
* Propanoyl phosphate <=> Propanoyl-CoA. Propanoyl-CoA + Orthophosphate <=> Propanoyl phosphate + CoA (R00921, EC 2.3.1.8). Catalysed by phosphate acetyltransferase: pta (MNVM_30420).
* Thiamin diphosphate + 2-Oxobutanoate => 2-(alpha-Hydroxypropyl)thiamine diphosphate. 2-Oxobutanoate + Thiamin diphosphate <=> 2-(alpha-Hydroxypropyl)thiamine diphosphate + CO2 (R10996, EC 1.2.4.4). Catalysed by 2-oxoisovalerate dehydrogenase E1 component subunit alpha: bkdA (MNVM_04700); 2-oxoisovalerate dehydrogenase E1 component subunit beta: pdhB (MNVM_04690).
* 2-(alpha-Hydroxypropyl)thiamine diphosphate + Enzyme N6-(lipoyl)lysine <=> Enzyme N6-(S-propyldihydrolipoyl)lysine + Thiamin diphosphate (R10997, EC 1.2.4.4). Catalysed by 2-oxoisovalerate dehydrogenase E1 component subunit alpha: bkdA; 2-oxoisovalerate dehydrogenase E1 component subunit beta: pdhB.
* Enzyme N6-(S-propyldihydrolipoyl)lysine => Enzyme N6-(dihydrolipoyl)lysine + Propanoyl-CoA. Propanoyl-CoA + Enzyme N6-(dihydrolipoyl)lysine <=> CoA + Enzyme N6-(S-propyldihydrolipoyl)lysine (R10998, EC 2.3.1.168). Catalysed by 2-oxoisovalerate dehydrogenase E2 component (dihydrolipoyl transacylase): MNVM_04680.
* Enzyme N6-(dihydrolipoyl)lysine => Enzyme N6-(lipoyl)lysine. Enzyme N6-(dihydrolipoyl)lysine + NAD+ <=> Enzyme N6-(lipoyl)lysine + NADH + H+ (R07618, EC 1.8.1.4). Catalysed by dihydrolipoyl dehydrogenase: lpdA (MNVM_13700).
* Propanoate <=> Propanoyl phosphate. ATP + Propanoate <=> ADP + Propanoyl phosphate (R01353, EC 2.7.2.1). Catalysed by acetate kinase: ackA (MNVM_30430).
* beta-Alanine <=> 3-Oxopropanoate. beta-Alanine + 2-Oxoglutarate <=> 3-Oxopropanoate + L-Glutamate (R00908, EC 2.6.1.19). Catalysed by 4-aminobutyrate aminotransferase / (S)-3-amino-2-methylpropionate transaminase / 5-aminovalerate transaminase: gabT (MNVM_36730).
* Acetyl-CoA => Malonyl-CoA. ATP + Acetyl-CoA + HCO3- <=> ADP + Orthophosphate + Malonyl-CoA (R00742, EC 6.4.1.2). Catalysed by acetyl-CoA/propionyl-CoA/long-chain acyl-CoA carboxylase, biotin carboxylase, biotin carboxyl carrier protein: MNVM_30250; acetyl-CoA/propionyl-CoA carboxylase carboxyl transferase subunit: accD6.
* (S)-Methylmalonate semialdehyde => Propanoyl-CoA. (S)-Methylmalonate semialdehyde + CoA + NAD+ <=> Propanoyl-CoA + CO2 + NADH + H+ (R00935, EC 1.2.1.27). Catalysed by malonate-semialdehyde dehydrogenase (acetylating) / methylmalonate-semialdehyde dehydrogenase: mmsA.
* Succinate <=> Succinyl-CoA. ATP + Succinate + CoA <=> ADP + Orthophosphate + Succinyl-CoA (R00405, EC 6.2.1.5). Catalysed by succinyl-CoA synthetase alpha subunit: sucD (MNVM_09430); succinyl-CoA synthetase beta subunit: sucC (MNVM_09440).

## Modules complete in this genome
* Propanoyl-CoA metabolism, propanoyl-CoA => succinyl-CoA (M00741)
* Methylcitrate cycle (M00982)
